Oxidative phosphorylation in Methyloprofundus sedimenti

Class: Energy metabolism. Proteins placed by automatic annotation (unreviewed entries).

Member: cytochrome-c oxidase (EC 7.1.1.9). Genes: AU255_16105 (A0A1V8M329), AU255_03560 (A0A1V8M605)
  4 Fe(II)-[cytochrome c] + O2 + 8 H(+)(in) = 4 Fe(III)-[cytochrome c] + 2 H2O + 4 H(+)(out) [RHEA:11436]
